AGORA2 Adlercreutzia muris DSM 29508: Thiamine metabolism
Organism: Adlercreutzia muris DSM 29508
8 reactions and 7 genes.

1. 4-amino-5-hydroxymethyl-2-methylpyrimidine synthetase
   5-amino-1-(5-phospho-D-ribosyl)imidazole + Water → 4-Amino-5-hydroxymethyl-2-methylpyrimidine + glycolaldehyde + 0.5 O2 + hydrogenphosphate  (cytosol)
   Genes: Adlercreutzia_muris_DSM_29508.RAST.CDS.2192

2. hydroxymethylpyrimidine kinase (ATP), EC 2.7.1.49
   4-Amino-5-hydroxymethyl-2-methylpyrimidine + ATP → 4-Amino-2-methyl-5-phosphomethylpyrimidine + ADP + proton  (cytosol)
   Genes: Adlercreutzia_muris_DSM_29508.RAST.CDS.2189

3. phosphomethylpyrimidine kinase, EC 2.7.4.7
   4-Amino-2-methyl-5-phosphomethylpyrimidine + ATP → 2-Methyl-4-amino-5-hydroxymethylpyrimidine diphosphate + ADP  (cytosol)
   Genes: Adlercreutzia_muris_DSM_29508.RAST.CDS.2189

4. thiamine-phosphate diphosphorylase, EC 2.5.1.3
   2-Methyl-4-amino-5-hydroxymethylpyrimidine diphosphate + 4-Methyl-5-(2-phosphoethyl)-thiazole + proton → Diphosphate + Thiamin monophosphate  (cytosol)
   Genes: Adlercreutzia_muris_DSM_29508.RAST.CDS.2191

5. 4-amino-2-methyl-5-phosphomethylpyrimidine synthetase
   5-amino-1-(5-phospho-D-ribosyl)imidazole + Water + Nicotinamide adenine dinucleotide → 4-Amino-2-methyl-5-phosphomethylpyrimidine + 2 Formate + 3 proton + Nicotinamide adenine dinucleotide - reduced  (cytosol)

6. hydroxyethylthiazole kinase, EC 2.7.1.50
   4-Methyl-5-(2-hydroxyethyl)-thiazole + ATP → 4-Methyl-5-(2-phosphoethyl)-thiazole + ADP + proton  (cytosol)
   Genes: Adlercreutzia_muris_DSM_29508.RAST.CDS.1970

7. thiazole phosphate synthesis
   ATP + L-cysteine + 1-deoxy-D-xylulose 5-phosphate + L-tyrosine → 4-Hydroxy-benzyl alcohol + 4-Methyl-5-(2-phosphoethyl)-thiazole + L-alanine + AMP + Carbon dioxide + Water + proton + Diphosphate  (cytosol)
   Genes: unknown genes and (Adlercreutzia_muris_DSM_29508.RAST.CDS.1730 or Adlercreutzia_muris_DSM_29508.RAST.CDS.799)

8. Thiamin Pyrophosphokinase (Ec 2.7.6.2)
   ATP + Thiamin → AMP + proton + Thiamine diphosphate  (cytosol)
   Genes: Adlercreutzia_muris_DSM_29508.RAST.CDS.2193